GMP biosynthesis in Mucilaginibacter ginkgonis

Class: Purine metabolism. Proteins placed by automatic annotation (unreviewed entries).

Sub-pathway: GMP from XMP (L-Gln route)
Step 1 of 1: GMP synthase (glutamine-hydrolyzing) (EC 6.3.5.2). Genes: guaA (GO620_000880, A0A6I4IMV3)
  XMP + L-glutamine + ATP + H2O = GMP + L-glutamate + AMP + diphosphate + 2 H(+) [RHEA:11680]
